(R,R)-butane-2,3-diol biosynthesis in Listeria grayi DSM 20601

Class: Polyol metabolism. Proteins placed by automatic annotation (unreviewed entries).

Sub-pathway: (R,R)-butane-2,3-diol from pyruvate
Step 2 of 3: acetolactate decarboxylase (EC 4.1.1.5). Genes: budA (HMPREF0556_11039, D7UXS8)
  (2S)-2-acetolactate + H(+) = (R)-acetoin + CO2 [RHEA:21580]
